Phenylalanine, tyrosine and tryptophan biosynthesis - Pseudoxanthomonas sp. SE1
KEGG pathway psse00400
Organism: Pseudoxanthomonas sp. SE1 (Prokaryotes > Bacteria > other Gammaproteobacteria > Pseudoxanthomonas)
The steps and any description are KEGG's general ones. This genome's genes are matched to them by orthology.
Only part of this genome's gene assignments is listed here.
Class: Metabolism > Amino acid metabolism

[Shikimate pathway, phosphoenolpyruvate + erythrose-4P => chorismate (module M00022, complete in this genome)]
(1) Phosphoenolpyruvate + D-Erythrose 4-phosphate => 2-Dehydro-3-deoxy-D-arabino-heptonate 7-phosphate. Phosphoenolpyruvate + D-Erythrose 4-phosphate + H2O <=> 2-Dehydro-3-deoxy-D-arabino-heptonate 7-phosphate + Orthophosphate (R01826, EC 2.5.1.54). Catalysed by 3-deoxy-7-phosphoheptulonate synthase: OY559_14655, OY559_17180.
(2) 2-Dehydro-3-deoxy-D-arabino-heptonate 7-phosphate => 3-Dehydroquinate. 2-Dehydro-3-deoxy-D-arabino-heptonate 7-phosphate <=> 3-Dehydroquinate + Orthophosphate (R03083, EC 4.2.3.4). Catalysed by 3-dehydroquinate synthase: aroB (OY559_04270).
(3) 3-Dehydroquinate <=> 3-Dehydroshikimate. 3-Dehydroquinate <=> 3-Dehydroshikimate + H2O (R03084, EC 4.2.1.10). Catalysed by 3-dehydroquinate dehydratase I: OY559_05930; 3-dehydroquinate dehydratase II: aroQ (OY559_17290).
(4) 3-Dehydroshikimate <=> Shikimate. Shikimate + NADP+ <=> 3-Dehydroshikimate + NADPH + H+ (R02413, EC 1.1.1.25). Catalysed by shikimate dehydrogenase: aroE (OY559_18880).
(5) Shikimate => Shikimate 3-phosphate. ATP + Shikimate <=> ADP + Shikimate 3-phosphate (R02412, EC 2.7.1.71). Catalysed by shikimate kinase: OY559_04275.
(6) Shikimate 3-phosphate <=> 5-O-(1-Carboxyvinyl)-3-phosphoshikimate. Phosphoenolpyruvate + Shikimate 3-phosphate <=> Orthophosphate + 5-O-(1-Carboxyvinyl)-3-phosphoshikimate (R03460, EC 2.5.1.19). Catalysed by 3-phosphoshikimate 1-carboxyvinyltransferase: aroA (OY559_11075).
(7) 5-O-(1-Carboxyvinyl)-3-phosphoshikimate => Chorismate. 5-O-(1-Carboxyvinyl)-3-phosphoshikimate <=> Chorismate + Orthophosphate (R01714, EC 4.2.3.5). Catalysed by chorismate synthase: aroC (OY559_12755).

[Tryptophan biosynthesis, chorismate => tryptophan (module M00023, complete in this genome)]
(1) Chorismate => Anthranilate. Chorismate + Ammonia <=> Anthranilate + Pyruvate + H2O (R00985, EC 4.1.3.27). Catalysed by anthranilate synthase component I: trpE (OY559_03270); anthranilate synthase component II: OY559_03280. Alternatively: Chorismate + L-Glutamine <=> Anthranilate + Pyruvate + L-Glutamate (R00986, EC 4.1.3.27). Catalysed by anthranilate synthase component I: trpE; anthranilate synthase component II: OY559_03280.
(2) Anthranilate <=> N-(5-Phospho-D-ribosyl)anthranilate. N-(5-Phospho-D-ribosyl)anthranilate + Diphosphate <=> Anthranilate + 5-Phospho-alpha-D-ribose 1-diphosphate (R01073, EC 2.4.2.18). Catalysed by anthranilate phosphoribosyltransferase: trpD (OY559_03285).
(3) N-(5-Phospho-D-ribosyl)anthranilate <=> 1-(2-Carboxyphenylamino)-1-deoxy-D-ribulose 5-phosphate (R03509, EC 5.3.1.24). Catalysed by phosphoribosylanthranilate isomerase: OY559_12730.
(4) 1-(2-Carboxyphenylamino)-1-deoxy-D-ribulose 5-phosphate <=> Indoleglycerol phosphate. 1-(2-Carboxyphenylamino)-1-deoxy-D-ribulose 5-phosphate <=> Indoleglycerol phosphate + CO2 + H2O (R03508, EC 4.1.1.48). Catalysed by indole-3-glycerol phosphate synthase: trpC (OY559_03295).
(5) Indoleglycerol phosphate <=> L-Tryptophan. L-Serine + Indoleglycerol phosphate <=> L-Tryptophan + D-Glyceraldehyde 3-phosphate + H2O (R02722, EC 4.2.1.20). Catalysed by tryptophan synthase alpha chain: trpA (OY559_12715); tryptophan synthase beta chain: trpB (OY559_12720).

[Phenylalanine biosynthesis, chorismate => phenylpyruvate => phenylalanine (module M00024, complete in this genome)]
(1) Chorismate <=> Prephenate (R01715, EC 5.4.99.5). Catalysed by chorismate mutase / prephenate dehydratase: pheA (OY559_11080).
(2) Prephenate => Phenylpyruvate. Prephenate <=> Phenylpyruvate + H2O + CO2 (R01373, EC 4.2.1.51). Catalysed by chorismate mutase / prephenate dehydratase: pheA.
(3) Phenylpyruvate <=> L-Phenylalanine. L-Phenylalanine + 2-Oxoglutarate <=> Phenylpyruvate + L-Glutamate (R00694, EC 2.6.1.1, 2.6.1.57, 2.6.1.9). Catalysed by aspartate aminotransferase: OY559_14620; histidinol-phosphate aminotransferase: hisC (OY559_08185); aromatic-amino-acid transaminase: OY559_11735.

[Tyrosine biosynthesis, chorismate => HPP => tyrosine (module M00025, complete in this genome)]
(1) Chorismate <=> Prephenate. Reaction R01715 (pheA), as in step 1 of module M00024.
(2) Prephenate <=> 3-(4-Hydroxyphenyl)pyruvate. Prephenate + NAD+ <=> 3-(4-Hydroxyphenyl)pyruvate + CO2 + NADH + H+ (R01728, EC 1.3.1.12). Catalysed by prephenate dehydrogenase: OY559_09320.
(3) 3-(4-Hydroxyphenyl)pyruvate <=> L-Tyrosine. L-Tyrosine + 2-Oxoglutarate <=> 3-(4-Hydroxyphenyl)pyruvate + L-Glutamate (R00734, EC 2.6.1.1, 2.6.1.57, 2.6.1.9). Catalysed by aspartate aminotransferase: OY559_14620; histidinol-phosphate aminotransferase: hisC; aromatic-amino-acid transaminase: OY559_11735.

[Further reactions]
* Prephenate => L-Arogenate. Oxaloacetate + L-Arogenate <=> L-Aspartate + Prephenate (R01731, EC 2.6.1.57). Catalysed by aromatic-amino-acid transaminase: OY559_11735.
* L-Arogenate => L-Phenylalanine. L-Arogenate <=> L-Phenylalanine + H2O + CO2 (R00691, EC 4.2.1.51). Catalysed by chorismate mutase / prephenate dehydratase: pheA.
* Chorismate => 3-Hydroxybenzoate. Chorismate <=> 3-Hydroxybenzoate + Pyruvate (R10597, EC 4.1.3.45). Catalysed by chorismate lyase / 3-hydroxybenzoate synthase: OY559_18855.
* Indoleglycerol phosphate <=> Indole. Indoleglycerol phosphate <=> Indole + D-Glyceraldehyde 3-phosphate (R02340, EC 4.2.1.20). Catalysed by tryptophan synthase alpha chain: trpA; tryptophan synthase beta chain: trpB.
* Indole => L-Tryptophan. L-Serine + Indole <=> L-Tryptophan + H2O (R00674, EC 4.2.1.20). Catalysed by tryptophan synthase alpha chain: trpA; tryptophan synthase beta chain: trpB.
* L-Phenylalanine => L-Tyrosine. Tetrahydrobiopterin + L-Phenylalanine + Oxygen <=> Dihydrobiopterin + L-Tyrosine + H2O (R01795, EC 1.14.16.1). Catalysed by phenylalanine-4-hydroxylase: phhA (OY559_00145).

[Modules complete in this genome]
* Shikimate pathway, phosphoenolpyruvate + erythrose-4P => chorismate (M00022)
* Tryptophan biosynthesis, chorismate => tryptophan (M00023)
* Phenylalanine biosynthesis, chorismate => phenylpyruvate => phenylalanine (M00024)
* Tyrosine biosynthesis, chorismate => HPP => tyrosine (M00025)
